# Nutrient uptake > metal homeostasis > iron > chelation-based strategy uptake > ferric cation-chelator transporter (YSL)

Organism: Triticum turgidum
Source: MapMan bin assignment (PLAZA 5.0)

Genes assigned to this bin (41):
TRITD1Av1G066930, TRITD1Av1G220840, TRITD1Bv1G081600, TRITD1Bv1G218420, TRITD2Av1G170470, TRITD2Av1G170490, TRITD2Av1G223570, TRITD2Av1G223770, TRITD2Av1G230310, TRITD2Av1G230340, TRITD2Av1G230510, TRITD2Av1G248660, TRITD2Av1G265960, TRITD2Av1G286090, TRITD2Bv1G025740, TRITD2Bv1G025770, TRITD2Bv1G141620, TRITD2Bv1G185740, TRITD2Bv1G186100, TRITD2Bv1G186130, TRITD2Bv1G186140, TRITD2Bv1G192070, TRITD2Bv1G192100, TRITD2Bv1G192790, TRITD2Bv1G210950,
TRITD2Bv1G254390, TRITD3Av1G069820, TRITD3Av1G214090, TRITD3Bv1G074740, TRITD3Bv1G197360, TRITD5Av1G222150, TRITD5Av1G250190, TRITD6Av1G008300, TRITD6Av1G008360, TRITD6Av1G140170, TRITD6Av1G154580, TRITD6Av1G154680, TRITD6Bv1G012840, TRITD6Bv1G140520, TRITD6Bv1G140530, TRITD7Av1G226870

Identifier: 25.4.2.2.2
Parent bin: Nutrient uptake > metal homeostasis > iron > chelation-based strategy uptake
